One subsystem of EMBL GEMs Bacillus kribbensis DSM 17871, a genome-scale metabolic model of Bacillus kribbensis DSM 17871: 14 reactions and 10 genes.
The model file names no subsystems; reactions are grouped by the subsystem or pathway that their identifiers have in BiGG, VMH, KEGG or MetaCyc, so a group may be only a fragment of its pathway.

reaction | equation | compartment | EC | gene rule | PMID
3  nucleotidase  3  AMP | H2O + 3'-AMP → Adenosine + Phosphate | cytosol | 3.1.3.6 | WP_035323098.1 | -
3  nucleotidase  3  UMP | H2O + 3'-UMP → Phosphate + Uridine | cytosol | 3.1.3.6 | WP_035323098.1 | -
3  nucleotidase  3  cMP | H2O + 3'-cmp → Cytidine + Phosphate | cytosol | 3.1.3.6 | WP_035323098.1 | -
3  nucleotidase  guanosine 3  phosphate | H2O + 3'-GMP → Guanosine + Phosphate | cytosol | 3.1.3.6 | WP_035323098.1 | -
Deoxycytidine kinase | ATP + Deoxycytidine → ADP + DCMP + H+ | cytosol | 2.7.1.145, 2.7.1.213, 2.7.1.74 | WP_026693542.1 | -
Deoxyinosine kinase | ATP + Deoxyinosine → ADP + DIMP | cytosol | - | WP_026693541.1 | -
NAD kinase  GTP | GTP + NAD+ → GDP + H+ + NADP+ | cytosol | 2.7.1.23 | WP_026693454.1 | -
NAD kinase  dATP | DATP + NAD+ → DADP + H+ + NADP+ | cytosol | 2.7.1.23 | WP_026693454.1 | -
NAD kinase  dGTP | DGTP + NAD+ → DGDP + H+ + NADP+ | cytosol | 2.7.1.23 | WP_026693454.1 | -
NAD kinase  dCTP | DCTP + NAD+ → DCDP + H+ + NADP+ | cytosol | 2.7.1.23 | WP_026693454.1 | -
NAD kinase  dTTP | DTTP + NAD+ → DTDP + H+ + NADP+ | cytosol | 2.7.1.23 | WP_026693454.1 | -
Phosphoribosylformylglycinamidine synthase | ATP + N2-Formyl-N1-(5-phospho-D-ribosyl)glycinamide + L-Glutamine + H2O → ADP + 2-(Formamido)-N1-(5-phospho-D-ribosyl)acetamidine + L-Glutamate + 2 H+ + Phosphate | cytosol | 6.3.5.3 | WP_026695299.1 and WP_026695300.1 and WP_026695301.1 | -
Phosphoribosylaminoimidazole synthetase | ATP + 2-(Formamido)-N1-(5-phospho-D-ribosyl)acetamidine → ADP + 5-amino-1-(5-phospho-D-ribosyl)imidazole + H+ + Phosphate | cytosol | 6.3.3.1 | WP_026695297.1 | -
Uricase | 2 H2O + O2 + Urate → Allantoin + CO2 + Hydrogen peroxide | cytosol | 1.7.3.3 | WP_026695751.1 or WP_026695753.1 | -

Genes: WP_035323098.1, WP_026693542.1, WP_026693541.1, WP_026693454.1, WP_026695297.1, WP_026695299.1, WP_026695300.1, WP_026695301.1, WP_026695751.1, WP_026695753.1

Subsystem: Nucleotides and nucleic acids